DTTP biosynthesis in Falsiroseomonas bella

Class: Pyrimidine metabolism. Proteins placed by automatic annotation (unreviewed entries).

Member: thymidylate synthase (FAD) (EC 2.1.1.148). Genes: thyX (DFH01_10065, A0A317FGN6)
  dUMP + (6R)-5,10-methylene-5,6,7,8-tetrahydrofolate + NADPH + H(+) = dTMP + (6S)-5,6,7,8-tetrahydrofolate + NADP(+) [RHEA:29043]
